# Hedgehog signaling pathway - fly - Trematomus bernacchii (emerald rockcod)
KEGG pathway tben04341
Organism: Trematomus bernacchii (emerald rockcod) (Eukaryotes > Animals > Fishes > other Teleostei)
Genes are placed on KEGG's reference pathway by orthology. The organism may not use every step.
Class: Environmental Information Processing > Signal transduction

Interactions and regulation (reference wiring, genes placed by orthology)
- Key: -> activation, -| inhibition, => induced expression, =| repressed expression, --- binding, -+- dissociation, ..> indirect effect, -/- lost interaction, ... state change.
- ptch1 -| smo
- smurf2 group (smurf2, smurf1, 117481437 [SMURF], 117482019 [SMURF]) -> ptch1
- stk36 -| sufu
- grk5l/grk4/grk6 -> smo (phosphorylation)
- prkacbb group (prkacbb, prkacaa, prkacba, 117474614 [PKA]) -> smo (phosphorylation)
- csnk1a1 group (csnk1a1, csnk1g1, csnk1g2b, csnk1e, 117473549 [CSNK1G], 117492602 [CSNK1E]) -> smo (phosphorylation)

Genes
- gsk3ba (117481110): glycogen synthase kinase-3 beta isoform X1 [K03083; EC 2.7.11.26]
- skp1 (117490737): S-phase kinase-associated protein 1 isoform X1 [K03094]
- 117495941: cullin-1 [K03347]
- fbxw11a (117485504): F-box/WD repeat-containing protein 11a isoform X1 [K03362]
- rbx1 (117492884): E3 ubiquitin-protein ligase RBX1 [K03868; EC 2.3.2.32]
- cul3b (117470344): cullin-3b isoform X1 [K03869]
- 117488481: cullin-3-like isoform X1 [K03869]
- 117474614: cAMP-dependent protein kinase catalytic subunit alpha [K04345; EC 2.7.11.11]
- prkacbb (117488687): protein kinase, cAMP-dependent, catalytic, beta b [K04345; EC 2.7.11.11]
- prkacaa (117493415): protein kinase, cAMP-dependent, catalytic, alpha, genome duplicate a isoform X1 [K04345; EC 2.7.11.11]
- prkacba (117495553): protein kinase, cAMP-dependent, catalytic, beta a isoform X1 [K04345; EC 2.7.11.11]
- bmp4 (117479100): bone morphogenetic protein 4 [K04662]
- smurf2 (117479973): E3 ubiquitin-protein ligase SMURF2 isoform X1 [K04678; EC 2.3.2.26]
- 117481437: LOW QUALITY PROTEIN: E3 ubiquitin-protein ligase SMURF2-like [K04678; EC 2.3.2.26]
- 117482019: E3 ubiquitin-protein ligase SMURF2-like isoform X1 [K04678; EC 2.3.2.26]
- smurf1 (117492634): E3 ubiquitin-protein ligase SMURF1 isoform X1 [K04678; EC 2.3.2.26]
- ptch1 (117472824): patched 1 [K06225]
- smo (117485042): smoothened [K06226]
- stk36 (117490206): LOW QUALITY PROTEIN: serine/threonine-protein kinase 36 [K06228; EC 2.7.11.1]
- sufu (117499600): suppressor of fused homolog isoform X1 [K06229]
- grk5l (117473164): G protein-coupled receptor kinase 5 [K08291; EC 2.7.11.16]
- grk4 (117481436): G protein-coupled receptor kinase 4 isoform X1 [K08291; EC 2.7.11.16]
- grk6 (117490792): G protein-coupled receptor kinase 6 [K08291; EC 2.7.11.16]
- csnk1a1 (117485623): casein kinase I isoform X1 [K08957; EC 2.7.11.1]
- csnk1g1 (117471163): casein kinase I isoform X1 [K08958; EC 2.7.11.1]
- 117473549: casein kinase I-like isoform X1 [K08958; EC 2.7.11.1]
- csnk1g2b (117495562): casein kinase I isoform X1 [K08958; EC 2.7.11.1]
- csnk1e (117473363): casein kinase I isoform X1 [K08960; EC 2.7.11.1]
- 117492602: casein kinase I [K08960; EC 2.7.11.1]
- 117474007: speckle-type POZ protein [K10523]
- spopla (117485742): speckle-type POZ protein-like A [K10523]
- hhat (117499761): protein-cysteine N-palmitoyltransferase HHAT [K24678; EC 2.3.1.-]
- disp1 (117498530): protein dispatched 1 [K24680]
